Organism: Bacteroides faecalis. Proteins placed by automatic annotation (unreviewed entries).

Member: dTDP-4-dehydrorhamnose 3,5-epimerase (EC 5.1.3.13). Genes: KGMB02408_05530 (A0A401LPY1), KGMB02408_12450 (A0A401LRU8), KGMB02408_15000 (A0A401LSM1), KGMB02408_34040 (A0A401LY49)
  dTDP-4-dehydro-6-deoxy-alpha-D-glucose = dTDP-4-dehydro-beta-L-rhamnose [RHEA:16969]
Member: dTDP-4-dehydrorhamnose reductase (EC 1.1.1.133). Genes: KGMB02408_05540 (A0A401LQ52), KGMB02408_40390 (A0A401M093), KGMB02408_43310 (A0A401M0Q4)
  dTDP-beta-L-rhamnose + NADP(+) = dTDP-4-dehydro-beta-L-rhamnose + NADPH + H(+) [RHEA:21796]

Pathway: dTDP-L-rhamnose biosynthesis (carbohydrate biosynthesis) in Bacteroides faecalis.
